Organism: Herbihabitans rhizosphaerae. Proteins placed by automatic annotation (unreviewed entries).

Member: D-alanine--D-alanine ligase (EC 6.3.2.4). Genes: ddl (EV193_104491, A0A4Q7KRV6), ddl (EV193_103198, A0A4Q7KVY0), ddl (EV193_105161, A0A4V2ESH6)
  2 D-alanine + ATP = D-alanyl-D-alanine + ADP + phosphate + H(+) [RHEA:11224]
Member: UDP-N-acetylmuramate dehydrogenase (EC 1.3.1.98). Genes: murB (EV193_101495, A0A4Q7L4R1)
  UDP-N-acetyl-alpha-D-muramate + NADP(+) = UDP-N-acetyl-3-O-(1-carboxyvinyl)-alpha-D-glucosamine + NADPH + H(+) [RHEA:12248]
Member: glutamate racemase (EC 5.1.1.3). Genes: murI (EV193_110233, A0A4Q7KFS9)
  L-glutamate = D-glutamate [RHEA:12813]
Member: UDP-N-acetylmuramoyl-L-alanine--D-glutamate ligase (EC 6.3.2.9). Genes: murD (EV193_108151, A0A4Q7KHN9)
  UDP-N-acetyl-alpha-D-muramoyl-L-alanine + D-glutamate + ATP = UDP-N-acetyl-alpha-D-muramoyl-L-alanyl-D-glutamate + ADP + phosphate + H(+) [RHEA:16429]
Member: UDP-N-acetylglucosamine 1-carboxyvinyltransferase (EC 2.5.1.7). Genes: murA (EV193_11266, A0A4Q7KEZ6)
  phosphoenolpyruvate + UDP-N-acetyl-alpha-D-glucosamine = UDP-N-acetyl-3-O-(1-carboxyvinyl)-alpha-D-glucosamine + phosphate [RHEA:18681]
Member: UDP-N-acetylmuramate--L-alanine ligase (EC 6.3.2.8). Genes: murC (EV193_108154, A0A4Q7KKK3)
  UDP-N-acetyl-alpha-D-muramate + L-alanine + ATP = UDP-N-acetyl-alpha-D-muramoyl-L-alanine + ADP + phosphate + H(+) [RHEA:23372]
Member: UDP-N-acetylmuramoyl-L-alanyl-D-glutamate--2,6-diaminopimelate ligase (EC 6.3.2.13). Genes: murE (EV193_108148, A0A4Q7KI11)
  UDP-N-acetyl-alpha-D-muramoyl-L-alanyl-D-glutamate + meso-2,6-diaminopimelate + ATP = UDP-N-acetyl-alpha-D-muramoyl-L-alanyl-gamma-D-glutamyl-meso-2,6-diaminopimelate + ADP + phosphate + H(+) [RHEA:23676]
Member: UDP-N-acetylmuramoyl-tripeptide--D-alanyl-D-alanine ligase (EC 6.3.2.10). Genes: murF (EV193_108149, A0A4Q7KIP6)
  D-alanyl-D-alanine + UDP-N-acetyl-alpha-D-muramoyl-L-alanyl-gamma-D-glutamyl-meso-2,6-diaminopimelate + ATP = UDP-N-acetyl-alpha-D-muramoyl-L-alanyl-gamma-D-glutamyl-meso-2,6-diaminopimeloyl-D-alanyl-D-alanine + ADP + phosphate + H(+) [RHEA:28374]
Member: phospho-N-acetylmuramoyl-pentapeptide-transferase (EC 2.7.8.13). Genes: mraY (EV193_108150, A0A4Q7KIP3)
  UDP-N-acetyl-alpha-D-muramoyl-L-alanyl-gamma-D-glutamyl-meso-2,6-diaminopimeloyl-D-alanyl-D-alanine + di-trans,octa-cis-undecaprenyl phosphate = di-trans,octa-cis-undecaprenyl diphospho-N-acetyl-alpha-D-muramoyl-L-alanyl-D-glutamyl-meso-2,6-diaminopimeloyl-D-alanyl-D-alanine + UMP [RHEA:28386]
Member: undecaprenyldiphospho-muramoylpentapeptide beta-N-acetylglucosaminyltransferase (EC 2.4.1.227). Genes: murG (EV193_108153, A0A4Q7KJK4)
  di-trans,octa-cis-undecaprenyl diphospho-N-acetyl-alpha-D-muramoyl-L-alanyl-D-glutamyl-meso-2,6-diaminopimeloyl-D-alanyl-D-alanine + UDP-N-acetyl-alpha-D-glucosamine = di-trans,octa-cis-undecaprenyl diphospho-[N-acetyl-alpha-D-glucosaminyl-(1->4)]-N-acetyl-alpha-D-muramoyl-L-alanyl-D-glutamyl-meso-2,6-diaminopimeloyl-D-alanyl-D-alanine + UDP + H(+) [RHEA:31227]
Other members. Genes: EV193_11761 (A0A4Q7KC30), EV193_103258 (A0A4Q7KXA9), EV193_101475 (A0A4Q7L4P3), EV193_101260 (A0A4Q7L549)

Pathway: peptidoglycan biosynthesis (cell wall biogenesis) in Herbihabitans rhizosphaerae.
